Cysteine and methionine metabolism in Paraburkholderia fungorum
Subsystem of Paraburkholderia_fungorum_MAG_05_testmultiplegenomes (TheMEMOLab/SalmonMicrobialGenomeAtlas_SMGA), a genome-scale metabolic model of Paraburkholderia fungorum. It holds 19 reactions and 35 genes.
The model file names no subsystems; reactions are grouped by the subsystem or pathway that their identifiers have in BiGG, VMH, KEGG or MetaCyc, so a group may be only a fragment of its pathway.

reaction | equation | compartment | EC | gene rule | PMID
S Adenosyl L homocysteine hydrolase | H2O + S-Adenosyl-L-homocysteine <-> Adenosine + L-Homocysteine | cytosol | 3.3.1.1 | Paraburkholderia_fungorum_MAG_05__testmultiplegenomes.RAST.CDS.7084 | -
5 Methyltetrahydrofolate L homocysteine S methyltransferase | L-Homocysteine + 5-Methyltetrahydrofolate <-> L-Methionine + 5,6,7,8-Tetrahydrofolate | cytosol | 2.1.1.13 | Paraburkholderia_fungorum_MAG_05__testmultiplegenomes.RAST.CDS.5198 or Paraburkholderia_fungorum_MAG_05__testmultiplegenomes.RAST.CDS.5199 | -
ATP L methionine S adenosyltransferase | ATP + H2O + L-Methionine -> H+ + Phosphate + Diphosphate + S-Adenosyl-L-methionine | cytosol | 2.5.1.6 | Paraburkholderia_fungorum_MAG_05__testmultiplegenomes.RAST.CDS.9157 | -
5 Methyltetrahydropteroyltri L glutamate L homocysteine S methyltransferase | L-Homocysteine + 5mthglu <-> L-Methionine + thglu | cytosol | 2.1.1.14 | Paraburkholderia_fungorum_MAG_05__testmultiplegenomes.RAST.CDS.1968 or Paraburkholderia_fungorum_MAG_05__testmultiplegenomes.RAST.CDS.1965 | -
R07396 | L-Glutamate + 2-keto-4-methylthiobutyrate <-> 2-Oxoglutarate + L-Methionine | cytosol | 2.6.1.5, 2.6.1.57 | Paraburkholderia_fungorum_MAG_05__testmultiplegenomes.RAST.CDS.8303 or Paraburkholderia_fungorum_MAG_05__testmultiplegenomes.RAST.CDS.7499 | -
L Cysteine 2 oxoglutarate aminotransferase | 2-Oxoglutarate + L-Cysteine <-> L-Glutamate + Mercaptopyruvate | cytosol | 2.6.1.1, 2.6.1.3 | Paraburkholderia_fungorum_MAG_05__testmultiplegenomes.RAST.CDS.8825 or Paraburkholderia_fungorum_MAG_05__testmultiplegenomes.RAST.CDS.7417 or Paraburkholderia_fungorum_MAG_05__testmultiplegenomes.RAST.CDS.3344 or Paraburkholderia_fungorum_MAG_05__testmultiplegenomes.RAST.CDS.2474 or Paraburkholderia_fungorum_MAG_05__testmultiplegenomes.RAST.CDS.8303 or Paraburkholderia_fungorum_MAG_05__testmultiplegenomes.RAST.CDS.7839 or Paraburkholderia_fungorum_MAG_05__testmultiplegenomes.RAST.CDS.5148 or Paraburkholderia_fungorum_MAG_05__testmultiplegenomes.RAST.CDS.4026 or Paraburkholderia_fungorum_MAG_05__testmultiplegenomes.RAST.CDS.7499 or Paraburkholderia_fungorum_MAG_05__testmultiplegenomes.RAST.CDS.5775 or Paraburkholderia_fungorum_MAG_05__testmultiplegenomes.RAST.CDS.1941 or Paraburkholderia_fungorum_MAG_05__testmultiplegenomes.RAST.CDS.1998 or Paraburkholderia_fungorum_MAG_05__testmultiplegenomes.RAST.CDS.9747 | -
L methionine oxidized thioredoxin S oxidoreductase | H2O + L-Methionine + Oxidized thioredoxin <-> Reduced thioredoxin + L-Methionine Sulfoxide | cytosol | 1.8.4.13, 1.8.4.14 | (Paraburkholderia_fungorum_MAG_05__testmultiplegenomes.RAST.CDS.3388 or Paraburkholderia_fungorum_MAG_05__testmultiplegenomes.RAST.CDS.5088) or Paraburkholderia_fungorum_MAG_05__testmultiplegenomes.RAST.CDS.8395 | -
O acetyl L homoserine acetate lyase L homocysteine forming | O Acetyl L homoserine + Thiosulfate + Reduced thioredoxin -> H+ + L-Homocysteine + Acetate + Sulfite + Oxidized thioredoxin | cytosol | - | Paraburkholderia_fungorum_MAG_05__testmultiplegenomes.RAST.CDS.2268 or Paraburkholderia_fungorum_MAG_05__testmultiplegenomes.RAST.CDS.2317 | -
O3 Acetyl L serine acetate lyase adding hydrogen sulfide | O-Acetyl-L-serine + Thiosulfate <-> H+ + Acetate + S-Sulfo-L-cysteine | cytosol | 2.5.1.47, 2.5.1.48 | Paraburkholderia_fungorum_MAG_05__testmultiplegenomes.RAST.CDS.4221 | -
S Adenosyl L homocysteine homocysteinylribohydrolase | H2O + S-Adenosyl-L-homocysteine <-> Adenine + S-Ribosyl-L-homocysteine | cytosol | 3.2.2.9 | Paraburkholderia_fungorum_MAG_05__testmultiplegenomes.RAST.CDS.2298 | -
Methylthioadenosine methylthioribohydrolase | H2O + 5-Methylthioadenosine <-> Adenine + 5-Methylthio-D-ribose | cytosol | 3.2.2.16, 3.2.2.9 | Paraburkholderia_fungorum_MAG_05__testmultiplegenomes.RAST.CDS.2298 and Paraburkholderia_fungorum_MAG_05__testmultiplegenomes.RAST.CDS.2298 | -
acetyl CoA L serine O acetyltransferase | Acetyl-CoA + L-Serine -> Coenzyme A + O-Acetyl-L-serine | cytosol | 2.3.1.30 | Paraburkholderia_fungorum_MAG_05__testmultiplegenomes.RAST.CDS.1227 or Paraburkholderia_fungorum_MAG_05__testmultiplegenomes.RAST.CDS.6773 or Paraburkholderia_fungorum_MAG_05__testmultiplegenomes.RAST.CDS.2758 | -
O3 acetyl L serine hydrogen sulfide 2 amino 2 carboxyethyltransferase | O-Acetyl-L-serine + Hydrogen sulfide -> Acetate + L-Cysteine | cytosol | 2.5.1.47, 2.5.1.65 | Paraburkholderia_fungorum_MAG_05__testmultiplegenomes.RAST.CDS.4221 | -
O Succinyl L homoserine succinate lyase adding cysteine | L-Cysteine + O-Succinyl-L-homoserine <-> H+ + Succinate + L-Cystathionine | cytosol | 2.5.1.48, 4.2.99.9 | Paraburkholderia_fungorum_MAG_05__testmultiplegenomes.RAST.CDS.2268 or Paraburkholderia_fungorum_MAG_05__testmultiplegenomes.RAST.CDS.2317 | -
3 Sulfino L alanine 4 carboxy lyase | H+ + 3-Sulfino-L-alanine <-> L-Alanine + Sulfur dioxide | cytosol | 4.1.1.12 | Paraburkholderia_fungorum_MAG_05__testmultiplegenomes.RAST.CDS.5488 | -
Acetyl CoA L homoserine O acetyltransferase | Acetyl-CoA + L-Homoserine -> Coenzyme A + O Acetyl L homoserine | cytosol | 2.3.1.31 | Paraburkholderia_fungorum_MAG_05__testmultiplegenomes.RAST.CDS.3643 or Paraburkholderia_fungorum_MAG_05__testmultiplegenomes.RAST.CDS.9178 | -
O acetyl L homoserine hydrogen sulfide S 3 amino 3 carboxypropyltransferase | Hydrogen sulfide + O Acetyl L homoserine -> L-Homocysteine + Acetate | cytosol | 2.5.1.49, 4.2.99.10 | Paraburkholderia_fungorum_MAG_05__testmultiplegenomes.RAST.CDS.2268 or Paraburkholderia_fungorum_MAG_05__testmultiplegenomes.RAST.CDS.2317 | -
S adenosylmethioninamine putrescine 3 aminopropyltransferase | Putrescine + S-Adenosylmethioninamine -> H+ + 5-Methylthioadenosine + Spermidine | cytosol | 2.5.1.16 | Paraburkholderia_fungorum_MAG_05__testmultiplegenomes.RAST.CDS.3137 or Paraburkholderia_fungorum_MAG_05__testmultiplegenomes.RAST.CDS.1920 or Paraburkholderia_fungorum_MAG_05__testmultiplegenomes.RAST.CDS.8448 | -
O4 succinyl L homoserine hydrogen sulfide S 3 amino 3 carboxypropyltransferase | Hydrogen sulfide + O-Succinyl-L-homoserine -> L-Homocysteine + Succinate | cytosol | 2.5.1.-, 2.5.1.48 | Paraburkholderia_fungorum_MAG_05__testmultiplegenomes.RAST.CDS.2317 or Paraburkholderia_fungorum_MAG_05__testmultiplegenomes.RAST.CDS.2268 | -

Genes: Paraburkholderia_fungorum_MAG_05__testmultiplegenomes.RAST.CDS.9157, Paraburkholderia_fungorum_MAG_05__testmultiplegenomes.RAST.CDS.7084, Paraburkholderia_fungorum_MAG_05__testmultiplegenomes.RAST.CDS.2298, Paraburkholderia_fungorum_MAG_05__testmultiplegenomes.RAST.CDS.1227, Paraburkholderia_fungorum_MAG_05__testmultiplegenomes.RAST.CDS.6773, Paraburkholderia_fungorum_MAG_05__testmultiplegenomes.RAST.CDS.2758, Paraburkholderia_fungorum_MAG_05__testmultiplegenomes.RAST.CDS.5488, Paraburkholderia_fungorum_MAG_05__testmultiplegenomes.RAST.CDS.8825, Paraburkholderia_fungorum_MAG_05__testmultiplegenomes.RAST.CDS.7417, Paraburkholderia_fungorum_MAG_05__testmultiplegenomes.RAST.CDS.3344, Paraburkholderia_fungorum_MAG_05__testmultiplegenomes.RAST.CDS.2474, Paraburkholderia_fungorum_MAG_05__testmultiplegenomes.RAST.CDS.8303, Paraburkholderia_fungorum_MAG_05__testmultiplegenomes.RAST.CDS.7839, Paraburkholderia_fungorum_MAG_05__testmultiplegenomes.RAST.CDS.5148, Paraburkholderia_fungorum_MAG_05__testmultiplegenomes.RAST.CDS.4026, Paraburkholderia_fungorum_MAG_05__testmultiplegenomes.RAST.CDS.7499, Paraburkholderia_fungorum_MAG_05__testmultiplegenomes.RAST.CDS.5775, Paraburkholderia_fungorum_MAG_05__testmultiplegenomes.RAST.CDS.1941, Paraburkholderia_fungorum_MAG_05__testmultiplegenomes.RAST.CDS.1998, Paraburkholderia_fungorum_MAG_05__testmultiplegenomes.RAST.CDS.9747, Paraburkholderia_fungorum_MAG_05__testmultiplegenomes.RAST.CDS.4221, Paraburkholderia_fungorum_MAG_05__testmultiplegenomes.RAST.CDS.5198, Paraburkholderia_fungorum_MAG_05__testmultiplegenomes.RAST.CDS.5199, Paraburkholderia_fungorum_MAG_05__testmultiplegenomes.RAST.CDS.2268, Paraburkholderia_fungorum_MAG_05__testmultiplegenomes.RAST.CDS.2317, Paraburkholderia_fungorum_MAG_05__testmultiplegenomes.RAST.CDS.3643, Paraburkholderia_fungorum_MAG_05__testmultiplegenomes.RAST.CDS.9178, Paraburkholderia_fungorum_MAG_05__testmultiplegenomes.RAST.CDS.3137, Paraburkholderia_fungorum_MAG_05__testmultiplegenomes.RAST.CDS.1920, Paraburkholderia_fungorum_MAG_05__testmultiplegenomes.RAST.CDS.8448, Paraburkholderia_fungorum_MAG_05__testmultiplegenomes.RAST.CDS.1968, Paraburkholderia_fungorum_MAG_05__testmultiplegenomes.RAST.CDS.1965, Paraburkholderia_fungorum_MAG_05__testmultiplegenomes.RAST.CDS.3388, Paraburkholderia_fungorum_MAG_05__testmultiplegenomes.RAST.CDS.5088, Paraburkholderia_fungorum_MAG_05__testmultiplegenomes.RAST.CDS.8395